Organism: Escherichia coli K-12 sub MG1655, genome GCF_000005845.2 (Gammaproteobacteria); 33 of 33 orthologous groups of one pathway present.

- RplA, Ribosomal protein L1 (COG0081): b3984 (NP_418411.1, 234 aa)
- RplB, Ribosomal protein L2 (COG0090): b3317 (NP_417776.1, 273 aa)
- RplC, Ribosomal protein L3 (COG0087): b3320 (NP_417779.1, 209 aa)
- RplD, Ribosomal protein L4 (COG0088): b3319 (NP_417778.1, 201 aa)
- RplE, Ribosomal protein L5 (COG0094): b3308 (NP_417767.1, 179 aa)
- RplF, Ribosomal protein L6P/L9E (COG0097): b3305 (NP_417764.1, 177 aa)
- RplI, Ribosomal protein L9 (COG0359): b4203 (NP_418624.1, 149 aa)
- RplJ, Ribosomal protein L10 (COG0244): b3985 (NP_418412.1, 165 aa)
- RplK, Ribosomal protein L11 (COG0080): b3983 (NP_418410.1, 142 aa)
- RplL, Ribosomal protein L7/L12 (COG0222): b3986 (NP_418413.1, 121 aa)
- RplM, Ribosomal protein L13 (COG0102): b3231 (NP_417698.1, 142 aa)
- RplN, Ribosomal protein L14 (COG0093): b3310 (NP_417769.1, 123 aa)
- RplO, Ribosomal protein L15 (COG0200): b3301 (NP_417760.1, 144 aa)
- RplP, Ribosomal protein L16/L10AE (COG0197): b3313 (NP_417772.1, 136 aa)
- RplQ, Ribosomal protein L17 (COG0203): b3294 (NP_417753.1, 127 aa)
- RplR, Ribosomal protein L18 (COG0256): b3304 (NP_417763.1, 117 aa)
- RplS, Ribosomal protein L19 (COG0335): b2606 (NP_417097.1, 115 aa)
- RplT, Ribosomal protein L20 (COG0292): b1716 (NP_416231.1, 118 aa)
- RplU, Ribosomal protein L21 (COG0261): b3186 (NP_417653.1, 103 aa)
- RplV, Ribosomal protein L22 (COG0091): b3315 (NP_417774.1, 110 aa)
- RplW, Ribosomal protein L23 (COG0089): b3318 (NP_417777.1, 100 aa)
- RplX, Ribosomal protein L24 (COG0198): b3309 (NP_417768.1, 104 aa)
- RplY, Ribosomal protein L25 (general stress protein Ctc) (COG1825): b2185 (NP_416690.1, 94 aa)
- RpmA, Ribosomal protein L27 (COG0211): b3185 (NP_417652.1, 85 aa)
- RpmB, Ribosomal protein L28 (COG0227): b3637 (NP_418094.1, 78 aa)
- RpmC, Ribosomal protein L29 (COG0255): b3312 (NP_417771.1, 63 aa)
- RpmD, Ribosomal protein L30/L7E (COG1841): b3302 (NP_417761.1, 59 aa)
- RpmE, Ribosomal protein L31 (COG0254): b0296 (NP_414830.1, 87 aa), b3936 (NP_418371.1, 70 aa)
- RpmF, Ribosomal protein L32 (COG0333): b1089 (NP_415607.1, 57 aa)
- RpmG, Ribosomal protein L33 (COG0267): b3636 (NP_418093.1, 55 aa)
- RpmH, Ribosomal protein L34 (COG0230): b3703 (NP_418158.1, 46 aa)
- RpmI, Ribosomal protein L35 (COG0291): b1717 (NP_416232.3, 65 aa)
- RpmJ, Ribosomal protein L36 (COG0257): b3299 (NP_417758.1, 38 aa), b4506 (YP_588437.1, 46 aa)

Pathway or system: Ribosome 50S subunit.
